Gluconeogenesis in Seonamhaeicola S2-3

Genome GCF_001971785.1 (Bacteroidota); 3 of 6 orthologous groups present.

- PpsA, Phosphoenolpyruvate synthase/pyruvate phosphate dikinase (COG0574; EC 2.7.9.1;EC 2.7.9.2): BWZ22_RS10985 (WP_076700002.1, 909 aa)
  pyruvate + phosphate + ATP = phosphoenolpyruvate + AMP + diphosphate + H(+); pyruvate + ATP + H2O = phosphoenolpyruvate + AMP + phosphate + 2 H(+)
- PckA, Phosphoenolpyruvate carboxykinase, ATP-dependent (COG1866; EC 4.1.1.49): BWZ22_RS01115 (WP_076697373.1, 543 aa), BWZ22_RS04985 (WP_076698392.1, 538 aa)
  oxaloacetate + ATP = phosphoenolpyruvate + ADP + CO2
- Fbp, Fructose-1,6-bisphosphatase (COG0158; EC 3.1.3.11): BWZ22_RS05870 (WP_076698620.1, 336 aa)
  beta-D-fructose 1,6-bisphosphate + H2O = beta-D-fructose 6-phosphate + phosphate
Not found in this genome: PckG (COG1274), FbpC (COG3855), SuhB (COG0483)
